A KEGG organism pathway
Organism: Telmatocola sphagniphila (Prokaryotes > Bacteria > Planctomycetota > Telmatocola)
Genes are placed on KEGG's reference pathway by orthology. The organism may not use every step.

[Genes]
KIH39_13495: Rne/Rng family ribonuclease [K08300; EC 3.1.26.12]
eno (KIH39_24825): phosphopyruvate hydratase [K01689; EC 4.2.1.11]
pnp (KIH39_25335): polyribonucleotide nucleotidyltransferase [K00962; EC 2.7.7.8]
KIH39_16870: VacB/RNase II family 3'-5' exoribonuclease [K12573; EC 3.1.13.1]
KIH39_13205: DEAD/DEAH box helicase [K05592; EC 5.6.2.7]
KIH39_01575: DEAD/DEAH box helicase [K05592; EC 5.6.2.7]
rho (KIH39_16020): transcription termination factor Rho [K03628]
rho (KIH39_03645): transcription termination factor Rho [K03628]
rho (KIH39_05295): transcription termination factor Rho [K03628]
rny (KIH39_12205): ribonuclease Y [K18682; EC 3.1.-.-]
dnaK (KIH39_11105): molecular chaperone DnaK [K04043]
KIH39_24690: Hsp70 family protein [K04043]
dnaK (KIH39_02260): molecular chaperone DnaK [K04043]
groL (KIH39_01165): chaperonin GroEL [K04077; EC 5.6.1.7]
groL (KIH39_01175): chaperonin GroEL [K04077; EC 5.6.1.7]
groL (KIH39_02365): chaperonin GroEL [K04077; EC 5.6.1.7]
ppk1 (KIH39_13870): polyphosphate kinase 1 [K00937; EC 2.7.4.1]
KIH39_02320: CCA tRNA nucleotidyltransferase [K00970; EC 2.7.7.19]

The pathway described above: RNA degradation - Telmatocola sphagniphila
KEGG pathway tsph03018
Class: Genetic Information Processing > Folding, sorting and degradation

The correct processing, quality control and turnover of cellular RNA molecules are critical to many aspects in the expression of genetic information. In eukaryotes, two major pathways of mRNA decay exist and both pathways are initiated by poly(A) shortening of the mRNA. In the 5' to 3' pathway, this is followed by decapping which then permits the 5' to 3' exonucleolytic degradation of transcripts. In the 3' to 5' pathway, the exosome, a large multisubunit complex, plays a key role. The exosome exists in archaeal cells, too. In bacteria, endoribonuclease E, a key enzyme involved in RNA decay and processing, organizes a protein complex called degradosome. RNase E or R interacts with the phosphate-dependent exoribonuclease polynucleotide phosphorylase, DEAD-box helicases, and additional factors in the RNA-degrading complex.
